One subsystem of EMBL GEMs Paenibacillus pini JCM 16418, a genome-scale metabolic model of Paenibacillus pini JCM 16418: 4 reactions and 1 gene.
The model file names no subsystems; reactions are grouped by the subsystem or pathway that their identifiers have in BiGG, VMH, KEGG or MetaCyc, so a group may be only a fragment of its pathway.

reaction | equation | compartment | EC | gene rule | PMID
Adenosine 5'-phosphosulfate reductase; | Adenosine 5'-phosphosulfate + Reduced thioredoxin => AMP + 2 H+ + Sulfite + Oxidized thioredoxin | cytosol | 1.8.4.10 | WP_036652553.1 | -
Thiosulfate Reductase | 2 Reduced glutathione + Thiosulfate <=> Oxidized glutathione + Hydrogen sulfide + Sulfite | cytosol | 2.8.1.3 | - | -
Metanesulfonate reductase  NADPH2 | 3 H2O + 3 NADP+ + Methanethiol <=> 4 H+ + Methanesulfonate + 3 NADPH | cytosol | 1.8.2.2 | - | -
Sulfite reductase (menaquinol) periplasmic | 3 Menaquinol 8 [cytosol] + 2 H+ [periplasm] + Sulfite [periplasm] => 3 Menaquinone 8 [cytosol] + 3 H2O [periplasm] + Hydrogen sulfide [periplasm] | several | - | - | -

Subsystem: Sulfur metabolism